Organism: Fragaria vesca
Source: MapMan bin assignment (PLAZA 5.0)

Subgroup 1 (1):
FvH4_2g20290

Subgroup 2 (1):
FvH4_2g15750

Subgroup 3 (1):
FvH4_5g35830

COP1-SPA subcomplex (5):
FvH4_3g19920, FvH4_5g04010, FvH4_7g15970, FvH4_5g22570, FvH4_3g01260

MapMan bin: Protein homeostasis > ubiquitin-proteasome system > ubiquitin-fold protein conjugation > Cullin-based ubiquitylation complexes > CUL4-DDB1 E3 ubiquitin ligase complexes > substrate adaptor activities
Identifier: 19.2.2.8.3.4
Parent bin: Protein homeostasis > ubiquitin-proteasome system > ubiquitin-fold protein conjugation > Cullin-based ubiquitylation complexes > CUL4-DDB1 E3 ubiquitin ligase complexes
Child terms with annotated genes: Protein homeostasis > ubiquitin-proteasome system > ubiquitin-fold protein conjugation > Cullin-based ubiquitylation complexes > CUL4-DDB1 E3 ubiquitin ligase complexes > substrate adaptor activities > substrate adaptor (OZS3) (1); Protein homeostasis > ubiquitin-proteasome system > ubiquitin-fold protein conjugation > Cullin-based ubiquitylation complexes > CUL4-DDB1 E3 ubiquitin ligase complexes > substrate adaptor activities > substrate adaptor (ABD1) (1); Protein homeostasis > ubiquitin-proteasome system > ubiquitin-fold protein conjugation > Cullin-based ubiquitylation complexes > CUL4-DDB1 E3 ubiquitin ligase complexes > substrate adaptor activities > substrate adaptor (ASG2) (1); Protein homeostasis > ubiquitin-proteasome system > ubiquitin-fold protein conjugation > Cullin-based ubiquitylation complexes > CUL4-DDB1 E3 ubiquitin ligase complexes > substrate adaptor activities > COP1-SPA substrate adaptor subcomplex (5)
